TRNA-queuosine biosynthesis in Shouchella lehensis G1

Class: tRNA modification. Proteins placed by automatic annotation (unreviewed entries).

Member: preQ1 synthase (EC 1.7.1.13). Genes: queF (BleG1_2115, A0A060M2A9)
  7-aminomethyl-7-carbaguanine + 2 NADP(+) = 7-cyano-7-carbaguanine + 2 NADPH + 3 H(+) [RHEA:13409]
Member: tRNA-guanosine(34) preQ1 transglycosylase (EC 2.4.2.29). Genes: tgt (BleG1_1373, A0A060LRS2)
  7-aminomethyl-7-carbaguanine + guanosine(34) in tRNA = 7-aminomethyl-7-carbaguanosine(34) in tRNA + guanine [RHEA:24104]
Member: S-adenosylmethionine:tRNA ribosyltransferase-isomerase (EC 2.4.99.17). Genes: queA (BleG1_1372, A0A060LVY8)
  7-aminomethyl-7-carbaguanosine(34) in tRNA + S-adenosyl-L-methionine = epoxyqueuosine(34) in tRNA + adenine + L-methionine + 2 H(+) [RHEA:32155]
